EMBL GEMs Jejuia pallidilutea JCM 19301: Anaplerotic Reactions
Organism: Jejuia pallidilutea JCM 19301
4 reactions and 5 genes.
The model file names no subsystems; reactions are grouped by the subsystem or pathway that their identifiers have in BiGG, VMH, KEGG or MetaCyc, so a group may be only a fragment of its pathway.

1. Inorganic diphosphatase, EC 3.6.1.1
   H2O + Diphosphate -> H+ + 2 Phosphate  (cytosol)
   Genes: WP_042243971.1 or WP_042245934.1 or WP_042246827.1

2. Inorganic triphosphatase, EC 3.6.1.25
   H2O + Inorganic triphosphate -> H+ + Phosphate + Diphosphate  (cytosol)
   Genes: WP_042243971.1 or WP_042246827.1

3. Phosphoenolpyruvate carboxylase, EC 4.1.1.31
   CO2 + H2O + Phosphoenolpyruvate -> H+ + Oxaloacetate + Phosphate  (cytosol)
   Genes: WP_042241516.1

4. Phosphoenolpyruvate carboxykinase, EC 4.1.1.49
   ATP + Oxaloacetate -> ADP + CO2 + Phosphoenolpyruvate  (cytosol)
   Genes: WP_042244358.1

Genes: WP_042243971.1, WP_042245934.1, WP_042246827.1, WP_042241516.1, WP_042244358.1